Organism: Manihot esculenta
Source: MapMan bin assignment (MapMan store resource 540)

Subgroup 1 (6):
LOC110608642, LOC110609181, LOC110622529, LOC110621092, LOC110616610, LOC110631089

MapMan bin: Lipid metabolism > glycerolipid metabolism > glycerolipid degradation > phospholipase activities > phospholipase C activities
Identifier: 5.2.10.2.3
Parent bin: Lipid metabolism > glycerolipid metabolism > glycerolipid degradation > phospholipase activities
Child terms with annotated genes: Lipid metabolism > glycerolipid metabolism > glycerolipid degradation > phospholipase activities > phospholipase C activities > phospholipase C (nPLC) (6)
